Organism: Vanilla planifolia
Source: MapMan bin assignment (PLAZA 5.0)

Genes assigned to this bin (1):
- HPP92_016233

MapMan bin: Redox homeostasis > thiol-based redox regulation > thioredoxin activities > nucleoredoxin
Identifier: 10.4.3.8
Parent bin: Redox homeostasis > thiol-based redox regulation > thioredoxin activities
